L-leucine biosynthesis in Actinacidiphila yanglinensis

Class: Amino-acid biosynthesis. Proteins placed by automatic annotation (unreviewed entries).

Sub-pathway: L-leucine from 3-methyl-2-oxobutanoate
Step 1 of 4: 2-isopropylmalate synthase (EC 2.3.3.13). Genes: leuA (SAMN05216223_1016, A0A1H5S538), leuA (SAMN05216223_10690, A0A1H6AZ56)
  3-methyl-2-oxobutanoate + acetyl-CoA + H2O = (2S)-2-isopropylmalate + CoA + H(+) [RHEA:21524]
Step 2 of 4: 3-isopropylmalate dehydratase (EC 4.2.1.33). Genes: leuC (SAMN05216223_1268, A0A1H6E4H0), leuD (SAMN05216223_1269, A0A1H6E5E5)
  (2R,3S)-3-isopropylmalate = (2S)-2-isopropylmalate [RHEA:32287]
Step 3 of 4: 3-isopropylmalate dehydrogenase (EC 1.1.1.85). Genes: leuB (SAMN05216223_13613, A0A1H6EDW4)
  (2R,3S)-3-isopropylmalate + NAD(+) = 4-methyl-2-oxopentanoate + CO2 + NADH [RHEA:32271]
Step 4 of 4: branched-chain-amino-acid transaminase (EC 2.6.1.42). Genes: SAMN05216223_13612 (A0A1H6EGR3)
  L-leucine + 2-oxoglutarate = 4-methyl-2-oxopentanoate + L-glutamate [RHEA:18321]
  L-isoleucine + 2-oxoglutarate = (S)-3-methyl-2-oxopentanoate + L-glutamate [RHEA:24801]
  L-valine + 2-oxoglutarate = 3-methyl-2-oxobutanoate + L-glutamate [RHEA:24813]
